Organism: Thermococcus thioreducens. Proteins placed by automatic annotation (unreviewed entries).

Other members. Genes: A3L14_11105 (A0A0Q2UM99)

Pathway: coenzyme F420 biosynthesis (cofactor biosynthesis) in Thermococcus thioreducens.
